Pathway: Vancomycin resistance - Rhodoferax sediminis CHu59-6-5
KEGG pathway rhf01502
Organism: Rhodoferax sediminis CHu59-6-5 (Prokaryotes > Bacteria > Betaproteobacteria > Rhodoferax)
Projected from a reference pathway through KEGG orthologs, so not all of it need apply to this organism.
Class: Human Diseases > Drug resistance: antimicrobial

## Genes
- EUB48_18370: D-alanine--D-alanine ligase [K01921; EC 6.3.2.4]
- murF (EUB48_18400): UDP-N-acetylmuramoyl-tripeptide--D-alanyl-D-alanine ligase [K01929; EC 6.3.2.10]
- EUB48_18395: phospho-N-acetylmuramoyl-pentapeptide-transferase [K01000; EC 2.7.8.13]
- murG (EUB48_18380): undecaprenyldiphospho-muramoylpentapeptide beta-N-acetylglucosaminyltransferase [K02563; EC 2.4.1.227]
